GDP-L-fucose biosynthesis via de novo pathway in Cynara cardunculus var. scolymus

Class: Nucleotide-sugar biosynthesis. Proteins placed by automatic annotation (unreviewed entries).

Sub-pathway: GDP-L-fucose from GDP-alpha-D-mannose
Step 2 of 2: GDP-L-fucose synthase (EC 1.1.1.271). Genes: Ccrd_003895 (A0A103XNK6)
  GDP-beta-L-fucose + NADP(+) = GDP-4-dehydro-alpha-D-rhamnose + NADPH + H(+) [RHEA:18885]
